A KEGG organism pathway
Organism: Microcebus murinus (gray mouse lemur) (Eukaryotes > Animals > Mammals > Primates)
Projected from a reference pathway through KEGG orthologs, so not all of it need apply to this organism.

Reaction sequence 1 (genes listed for only part of it):
1. 5-Phospho-alpha-D-ribose 1-diphosphate + L-Glutamine => 5-Phosphoribosylamine. 5-Phosphoribosylamine + Diphosphate + L-Glutamate <=> L-Glutamine + 5-Phospho-alpha-D-ribose 1-diphosphate + H2O (R01072, EC 2.4.2.14). Catalysed by amidophosphoribosyltransferase: 105860375, PPAT (105867859).
2. 5-Phosphoribosylamine => 5'-Phosphoribosylglycinamide. ATP + 5-Phosphoribosylamine + Glycine <=> ADP + Orthophosphate + 5'-Phosphoribosylglycinamide (R04144, EC 6.3.4.13). Catalysed by phosphoribosylamine--glycine ligase / phosphoribosylglycinamide formyltransferase / phosphoribosylformylglycinamidine cyclo-ligase: GART (105861505).
3. 5'-Phosphoribosylglycinamide => 5'-Phosphoribosyl-N-formylglycinamide. 10-Formyltetrahydrofolate + 5'-Phosphoribosylglycinamide <=> Tetrahydrofolate + 5'-Phosphoribosyl-N-formylglycinamide (R04325, EC 2.1.2.2). Catalysed by phosphoribosylamine--glycine ligase / phosphoribosylglycinamide formyltransferase / phosphoribosylformylglycinamidine cyclo-ligase: GART.
4. 5'-Phosphoribosyl-N-formylglycinamide => 2-(Formamido)-N1-(5'-phosphoribosyl)acetamidine. ATP + 5'-Phosphoribosyl-N-formylglycinamide + L-Glutamine + H2O <=> ADP + Orthophosphate + 2-(Formamido)-N1-(5'-phosphoribosyl)acetamidine + L-Glutamate (R04463, EC 6.3.5.3). Catalysed by phosphoribosylformylglycinamidine synthase: PFAS (105877166).
5. 2-(Formamido)-N1-(5'-phosphoribosyl)acetamidine => Aminoimidazole ribotide. ATP + 2-(Formamido)-N1-(5'-phosphoribosyl)acetamidine <=> ADP + Orthophosphate + Aminoimidazole ribotide (R04208, EC 6.3.3.1). Catalysed by phosphoribosylamine--glycine ligase / phosphoribosylglycinamide formyltransferase / phosphoribosylformylglycinamidine cyclo-ligase: GART.
6. Aminoimidazole ribotide => 5-Carboxyamino-1-(5-phospho-D-ribosyl)imidazole. Reaction R07404. No gene is listed for this step.
7. 5-Carboxyamino-1-(5-phospho-D-ribosyl)imidazole <=> 1-(5-Phospho-D-ribosyl)-5-amino-4-imidazolecarboxylate. Reaction R07405. No gene is listed for this step.
* Alternative to steps 6-7: Aminoimidazole ribotide <=> 1-(5-Phospho-D-ribosyl)-5-amino-4-imidazolecarboxylate. 1-(5-Phospho-D-ribosyl)-5-amino-4-imidazolecarboxylate <=> Aminoimidazole ribotide + CO2 (R04209, EC 4.1.1.21). Catalysed by phosphoribosylaminoimidazole carboxylase / phosphoribosylaminoimidazole-succinocarboxamide synthase: 105867854, PAICS (105867855).
8. 1-(5-Phospho-D-ribosyl)-5-amino-4-imidazolecarboxylate <=> 1-(5'-Phosphoribosyl)-5-amino-4-(N-succinocarboxamide)-imidazole. ATP + 1-(5-Phospho-D-ribosyl)-5-amino-4-imidazolecarboxylate + L-Aspartate <=> ADP + Orthophosphate + 1-(5'-Phosphoribosyl)-5-amino-4-(N-succinocarboxamide)-imidazole (R04591, EC 6.3.2.6). Catalysed by phosphoribosylaminoimidazole carboxylase / phosphoribosylaminoimidazole-succinocarboxamide synthase: 105867854, PAICS.
9. 1-(5'-Phosphoribosyl)-5-amino-4-(N-succinocarboxamide)-imidazole <=> 1-(5'-Phosphoribosyl)-5-amino-4-imidazolecarboxamide. 1-(5'-Phosphoribosyl)-5-amino-4-(N-succinocarboxamide)-imidazole <=> Fumarate + 1-(5'-Phosphoribosyl)-5-amino-4-imidazolecarboxamide (R04559, EC 4.3.2.2). Catalysed by adenylosuccinate lyase: ADSL (105858498).
10. 1-(5'-Phosphoribosyl)-5-amino-4-imidazolecarboxamide => 1-(5'-Phosphoribosyl)-5-formamido-4-imidazolecarboxamide. 10-Formyltetrahydrofolate + 1-(5'-Phosphoribosyl)-5-amino-4-imidazolecarboxamide <=> Tetrahydrofolate + 1-(5'-Phosphoribosyl)-5-formamido-4-imidazolecarboxamide (R04560, EC 2.1.2.3). Catalysed by phosphoribosylaminoimidazolecarboxamide formyltransferase / IMP cyclohydrolase: ATIC (105867034).
11. 1-(5'-Phosphoribosyl)-5-formamido-4-imidazolecarboxamide <=> IMP. IMP + H2O <=> 1-(5'-Phosphoribosyl)-5-formamido-4-imidazolecarboxamide (R01127, EC 3.5.4.10). Catalysed by phosphoribosylaminoimidazolecarboxamide formyltransferase / IMP cyclohydrolase: ATIC.

Reaction sequence 2:
1. AMP => IMP. AMP + H2O <=> IMP + Ammonia (R00181, EC 3.5.4.6). Catalysed by AMP deaminase: AMPD2 (105863994), AMPD3 (105866492), AMPD1 (105878713).
2. IMP => Inosine. IMP + H2O <=> Inosine + Orthophosphate (R01126, EC 3.1.3.5). Catalysed by 5'-nucleotidase: NT5DC4 (105859160), NT5M (105861986), NT5C1B (105868055), NT5C2 (105874439), NT5C (105878925), NT5C1A (105879538), 105882007; 5'-nucleotidase: NT5E (105862229).
3. From the substrate of step 1: AMP => Adenosine. AMP + H2O <=> Adenosine + Orthophosphate (R00183, EC 3.1.3.5). Catalysed by 5'-nucleotidase: NT5DC4, NT5M, NT5C1B, NT5C2, NT5C, NT5C1A, 105882007; 5'-nucleotidase: NT5E.
4. Adenosine => Inosine. Adenosine + H2O <=> Inosine + Ammonia (R01560, EC 3.5.4.4). Catalysed by adenosine deaminase: ADA (105880008); purine-nucleoside/S-methyl-5'-thioadenosine phosphorylase / adenosine deaminase: LACC1 (105869328); adenosine deaminase CECR1: ADA2 (105861873).
5. Inosine <=> Hypoxanthine. Inosine + Orthophosphate <=> Hypoxanthine + alpha-D-Ribose 1-phosphate (R01863, EC 2.4.2.1). Catalysed by purine-nucleoside phosphorylase: PNP (105864762); purine-nucleoside/S-methyl-5'-thioadenosine phosphorylase / adenosine deaminase: LACC1.
6. Hypoxanthine => Xanthine. Hypoxanthine + NAD+ + H2O <=> Xanthine + NADH + H+ (R01768, EC 1.17.1.4). Catalysed by xanthine dehydrogenase/oxidase: XDH (105884462). Alternatively: Hypoxanthine + Oxygen + H2O <=> Xanthine + Hydrogen peroxide (R01769, EC 1.17.3.2). Catalysed by xanthine dehydrogenase/oxidase: XDH.
7. Xanthine => Urate. Xanthine + NAD+ + H2O <=> Urate + NADH + H+ (R02103, EC 1.17.1.4). Catalysed by xanthine dehydrogenase/oxidase: XDH. Alternatively: Xanthine + H2O + Oxygen <=> Urate + Hydrogen peroxide (R02107, EC 1.17.3.2). Catalysed by xanthine dehydrogenase/oxidase: XDH.

Reaction sequence 3:
1. IMP => N6-(1,2-Dicarboxyethyl)-AMP. GTP + IMP + L-Aspartate <=> GDP + Orthophosphate + N6-(1,2-Dicarboxyethyl)-AMP (R01135, EC 6.3.4.4). Catalysed by adenylosuccinate synthase: ADSS1 (105861096), ADSS2 (105863803).
2. N6-(1,2-Dicarboxyethyl)-AMP => AMP. N6-(1,2-Dicarboxyethyl)-AMP <=> Fumarate + AMP (R01083, EC 4.3.2.2). Catalysed by adenylosuccinate lyase: ADSL.
3. AMP <=> ADP. ATP + AMP <=> 2 ADP (R00127, EC 2.7.4.3). Catalysed by adenylate kinase: AK8 (105859869), 105869668, AK2 (105871792), AK4 (105872824), AK1 (105875233), AK5 (105883941), AK7 (105885789); adenylate kinase: AK6 (105881444); adenylate/nucleoside-diphosphate kinase: AK9 (105864955). Alternatively: Nucleoside triphosphate + AMP <=> NDP + ADP (R00333, EC 2.7.4.10). Catalysed by nucleoside-triphosphate--adenylate kinase: AK3 (105856257).
4. ADP <=> ATP. ATP + NDP <=> ADP + Nucleoside triphosphate (R00331, EC 2.7.4.6). Catalysed by nucleoside-diphosphate kinase: NME4 (105856270), NME3 (105859619), NME6 (105874916), 105879535, NME7 (105881916), 105885136; adenylate/nucleoside-diphosphate kinase: AK9.

Reaction sequence 4:
1. IMP => Xanthosine 5'-phosphate. IMP + NAD+ + H2O <=> Xanthosine 5'-phosphate + NADH + H+ (R01130, EC 1.1.1.205). Catalysed by IMP dehydrogenase: IMPDH2 (105874948), IMPDH1 (105884839).
2. Xanthosine 5'-phosphate => GMP. ATP + Xanthosine 5'-phosphate + Ammonia <=> AMP + Diphosphate + GMP (R01230, EC 6.3.5.2). Catalysed by GMP synthase (glutamine-hydrolysing): GMPS (105856841). Alternatively: ATP + Xanthosine 5'-phosphate + L-Glutamine + H2O <=> AMP + Diphosphate + GMP + L-Glutamate (R01231, EC 6.3.5.2). Catalysed by GMP synthase (glutamine-hydrolysing): GMPS.
3. GMP <=> GDP. ATP + GMP <=> ADP + GDP (R00332, EC 2.7.4.8). Catalysed by guanylate kinase: GUK1 (105878825).
4. GDP <=> GTP. ATP + GDP <=> ADP + GTP (R00330, EC 2.7.4.6). Catalysed by nucleoside-diphosphate kinase: NME4, NME3, NME6, 105879535, NME7, 105885136; adenylate/nucleoside-diphosphate kinase: AK9.

Reaction sequence 5:
1. GMP => Guanosine. GMP + H2O <=> Guanosine + Orthophosphate (R01227, EC 3.1.3.5). Catalysed by 5'-nucleotidase: NT5DC4, NT5M, NT5C1B, NT5C2, NT5C, NT5C1A, 105882007; 5'-nucleotidase: NT5E.
2. Guanosine <=> Guanine. Guanosine + Orthophosphate <=> Guanine + alpha-D-Ribose 1-phosphate (R02147, EC 2.4.2.1). Catalysed by purine-nucleoside phosphorylase: PNP; purine-nucleoside/S-methyl-5'-thioadenosine phosphorylase / adenosine deaminase: LACC1.
3. Guanine => Xanthine. Guanine + H2O <=> Xanthine + Ammonia (R01676, EC 3.5.4.3). Catalysed by guanine deaminase: GDA (105874773).
4. Xanthine => Urate. Reaction R02103 (XDH), as in step 7 of reaction sequence 2. Alternatively: Reaction R02107 (XDH), as in step 7 of reaction sequence 2.

Reaction sequence 6:
1. ADP => dADP. dADP + Thioredoxin disulfide + H2O <=> Thioredoxin + ADP (R02017, EC 1.17.4.1). Catalysed by ribonucleoside-diphosphate reductase subunit M1: RRM1 (105860311); ribonucleoside-diphosphate reductase subunit M2: RRM2 (105879016), 105880916, RRM2B (105882174).
2. dADP <=> dATP. ATP + dADP <=> ADP + dATP (R01137, EC 2.7.4.6). Catalysed by nucleoside-diphosphate kinase: NME4, NME3, NME6, 105879535, NME7, 105885136; adenylate/nucleoside-diphosphate kinase: AK9.
3. New starting compound: GDP => dGDP. dGDP + Thioredoxin disulfide + H2O <=> GDP + Thioredoxin (R02019, EC 1.17.4.1). Catalysed by ribonucleoside-diphosphate reductase subunit M1: RRM1; ribonucleoside-diphosphate reductase subunit M2: RRM2, 105880916, RRM2B.
4. dGDP <=> dGTP. ATP + dGDP <=> ADP + dGTP (R01857, EC 2.7.4.6). Catalysed by nucleoside-diphosphate kinase: NME4, NME3, NME6, 105879535, NME7, 105885136; adenylate/nucleoside-diphosphate kinase: AK9.
5. New starting compound: CDP => dCDP. dCDP + Thioredoxin disulfide + H2O <=> Thioredoxin + CDP (R02024, EC 1.17.4.1). Catalysed by ribonucleoside-diphosphate reductase subunit M1: RRM1; ribonucleoside-diphosphate reductase subunit M2: RRM2, 105880916, RRM2B.
6. dCDP => dCTP. ATP + dCDP <=> ADP + dCTP (R02326, EC 2.7.4.6). Catalysed by nucleoside-diphosphate kinase: NME4, NME3, NME6, 105879535, NME7, 105885136; adenylate/nucleoside-diphosphate kinase: AK9.
7. New starting compound: UDP => dUDP. dUDP + Thioredoxin disulfide + H2O <=> Thioredoxin + UDP (R02018, EC 1.17.4.1). Catalysed by ribonucleoside-diphosphate reductase subunit M1: RRM1; ribonucleoside-diphosphate reductase subunit M2: RRM2, 105880916, RRM2B.
8. dUDP => dUTP. ATP + dUDP <=> ADP + dUTP (R02331, EC 2.7.4.6). Catalysed by nucleoside-diphosphate kinase: NME4, NME3, NME6, 105879535, NME7, 105885136; adenylate/nucleoside-diphosphate kinase: AK9.

Reaction sequence 7 (genes listed for only part of it):
1. Xanthine => Urate. Reaction R02103 (XDH), as in step 7 of reaction sequence 2. Alternatively: Reaction R02107 (XDH), as in step 7 of reaction sequence 2.
2. Urate => 5-Hydroxyisourate. Urate + Oxygen + H2O <=> 5-Hydroxyisourate + Hydrogen peroxide (R02106, EC 1.7.3.3). Catalysed by urate oxidase: 105861795.
3. 5-Hydroxyisourate => 5-Hydroxy-2-oxo-4-ureido-2,5-dihydro-1H-imidazole-5-carboxylate. 5-Hydroxyisourate + H2O <=> 5-Hydroxy-2-oxo-4-ureido-2,5-dihydro-1H-imidazole-5-carboxylate (R06601, EC 3.5.2.17). Catalysed by 5-hydroxyisourate hydrolase: 105855930.
4. 5-Hydroxy-2-oxo-4-ureido-2,5-dihydro-1H-imidazole-5-carboxylate => (S)-Allantoin. 5-Hydroxy-2-oxo-4-ureido-2,5-dihydro-1H-imidazole-5-carboxylate <=> (S)-Allantoin + CO2 (R06604, EC 4.1.1.97). Catalysed by 2-oxo-4-hydroxy-4-carboxy-5-ureidoimidazoline decarboxylase: URAD (105858902).
5. (S)-Allantoin <=> Allantoate. Reaction R02425. No gene is listed for this step.
6. Allantoate <=> Urea. Allantoate + H2O <=> (S)-Ureidoglycolate + Urea (R02422, EC 3.5.3.4). Catalysed by allantoicase: ALLC (105870522).

Further reactions:
* D-Ribose 5-phosphate => 5-Phospho-alpha-D-ribose 1-diphosphate. ATP + D-Ribose 5-phosphate <=> AMP + 5-Phospho-alpha-D-ribose 1-diphosphate (R01049, EC 2.7.6.1). Catalysed by ribose-phosphate pyrophosphokinase: PRPS1 (105863545), PRPS1L1 (105880179), PRPS2 (105882441).
* 1-(5'-Phosphoribosyl)-5-amino-4-imidazolecarboxamide <=> 5-Amino-4-imidazolecarboxyamide. 1-(5'-Phosphoribosyl)-5-amino-4-imidazolecarboxamide + Diphosphate <=> 5-Amino-4-imidazolecarboxyamide + 5-Phospho-alpha-D-ribose 1-diphosphate (R04378, EC 2.4.2.7). Catalysed by adenine phosphoribosyltransferase: APRT (105855882).
* Hypoxanthine => IMP. IMP + Diphosphate <=> Hypoxanthine + 5-Phospho-alpha-D-ribose 1-diphosphate (R01132, EC 2.4.2.8). Catalysed by hypoxanthine phosphoribosyltransferase: HPRT1 (105871446).
* Adenine <=> Deoxyadenosine. Deoxyadenosine + Orthophosphate <=> Adenine + 2-Deoxy-D-ribose 1-phosphate (R02557, EC 2.4.2.1). Catalysed by purine-nucleoside phosphorylase: PNP.
* Deoxyadenosine => dAMP. ATP + Deoxyadenosine <=> ADP + dAMP (R02089, EC 2.7.1.76). Catalysed by deoxycitidine/deoxyadenosine/deoxyguanosine kinase: DCK (105883058).
* dAMP <=> dADP. ATP + dAMP <=> ADP + dADP (R01547, EC 2.7.4.3). Catalysed by adenylate kinase: AK8, 105869668, AK2, AK4, AK1, AK5, AK7; adenylate kinase: AK6; adenylate/nucleoside-diphosphate kinase: AK9.
* dAMP <=> Deoxyadenosine. dAMP + H2O <=> Deoxyadenosine + Orthophosphate (R02088, EC 3.1.3.5, 3.1.3.89). Catalysed by 5'-nucleotidase: NT5DC4, NT5M, NT5C1B, NT5C2, NT5C, NT5C1A, 105882007; 5'-deoxynucleotidase: HDDC2 (105878203); 5'-nucleotidase: NT5E.
* Deoxyadenosine => Deoxyinosine. Deoxyadenosine + H2O <=> Deoxyinosine + Ammonia (R02556, EC 3.5.4.4). Catalysed by adenosine deaminase: ADA; adenosine deaminase CECR1: ADA2.
* Deoxyinosine <=> Hypoxanthine. Deoxyinosine + Orthophosphate <=> Hypoxanthine + 2-Deoxy-D-ribose 1-phosphate (R02748, EC 2.4.2.1). Catalysed by purine-nucleoside phosphorylase: PNP.
* Adenine => 8-Hydroxyadenine. Adenine + NAD+ + H2O <=> 8-Hydroxyadenine + NADH + H+ (R12987, EC 1.17.1.4). Catalysed by xanthine dehydrogenase/oxidase: XDH.
* 8-Hydroxyadenine => 2,8-Dihydroxyadenine. 8-Hydroxyadenine + NAD+ + H2O <=> 2,8-Dihydroxyadenine + NADH + H+ (R12988, EC 1.17.1.4). Catalysed by xanthine dehydrogenase/oxidase: XDH.
* 8-Hydroxyadenine => 2,8-Dihydroxyadenine. 8-Hydroxyadenine + H2O + Oxygen <=> 2,8-Dihydroxyadenine + Hydrogen peroxide (R12990, EC 1.17.3.2). Catalysed by xanthine dehydrogenase/oxidase: XDH.
* Adenine => 8-Hydroxyadenine. Adenine + H2O + Oxygen <=> 8-Hydroxyadenine + Hydrogen peroxide (R12989, EC 1.17.3.2). Catalysed by xanthine dehydrogenase/oxidase: XDH.
* AMP <=> Adenine. AMP + Diphosphate <=> Adenine + 5-Phospho-alpha-D-ribose 1-diphosphate (R00190, EC 2.4.2.7). Catalysed by adenine phosphoribosyltransferase: APRT.
* Adenosine <=> AMP. ATP + Adenosine <=> ADP + AMP (R00185, EC 2.7.1.20). Catalysed by adenosine kinase: ADK (105868789).
* Adenosine <=> Adenine. Adenosine + Orthophosphate <=> Adenine + alpha-D-Ribose 1-phosphate (R01561, EC 2.4.2.1). Catalysed by purine-nucleoside phosphorylase: PNP; purine-nucleoside/S-methyl-5'-thioadenosine phosphorylase / adenosine deaminase: LACC1.
* Xanthine => Xanthosine 5'-phosphate. Xanthosine 5'-phosphate + Diphosphate <=> Xanthine + 5-Phospho-alpha-D-ribose 1-diphosphate (R02142, EC 2.4.2.8). Catalysed by hypoxanthine phosphoribosyltransferase: HPRT1.
* Xanthosine 5'-phosphate => Xanthosine. Xanthosine 5'-phosphate + H2O <=> Xanthosine + Orthophosphate (R02719, EC 3.1.3.5). Catalysed by 5'-nucleotidase: NT5DC4, NT5M, NT5C1B, NT5C2, NT5C, NT5C1A, 105882007; 5'-nucleotidase: NT5E.
* Xanthosine <=> Xanthine. Xanthosine + Orthophosphate <=> Xanthine + alpha-D-Ribose 1-phosphate (R02297, EC 2.4.2.1). Catalysed by purine-nucleoside phosphorylase: PNP.
* ADP => AMP. ADP + H2O <=> AMP + Orthophosphate (R00122, EC 3.6.1.5). Catalysed by apyrase: ENTPD1 (105872734), ENTPD3 (105874405), ENTPD8 (105882244).
* P1,P4-Bis(5'-adenosyl)tetraphosphate => ATP. P1,P4-Bis(5'-adenosyl)tetraphosphate + H2O <=> ATP + AMP (R00184, EC 3.6.1.17). Catalysed by bis(5'-nucleosidyl)-tetraphosphatase: NUDT2 (105874358).
* ATP => ADP. ATP + H2O <=> ADP + Orthophosphate (R00086, EC 3.6.1.15, 3.6.1.5, 3.6.1.-). Catalysed by adenosinetriphosphatase: ENTPD2 (105882271); apyrase: ENTPD1, ENTPD3, ENTPD8; nucleoside-triphosphatase: NTPCR (105856462).
* ATP => AMP. ATP + H2O <=> AMP + Diphosphate (R00087, EC 3.6.1.9). Catalysed by ectonucleotide pyrophosphatase/phosphodiesterase family member 1/3: ENPP3 (105855552), ENPP1 (105855554).
* ATP => 3',5'-Cyclic AMP. ATP <=> 3',5'-Cyclic AMP + Diphosphate (R00089, EC 4.6.1.1). Catalysed by adenylate cyclase 1: ADCY1 (105870668); adenylate cyclase 2: ADCY2 (105859934); adenylate cyclase 3: ADCY3 (105884349); adenylate cyclase 4: ADCY4 (105866617); adenylate cyclase 5: ADCY5 (105879870); adenylate cyclase 6: ADCY6 (105867497); adenylate cyclase 7: ADCY7 (105884745); adenylate cyclase 8: ADCY8 (105882731); adenylate cyclase 9: ADCY9 (105859653); adenylate cyclase 10: 105869145, ADCY10 (105881883).
* 3',5'-Cyclic AMP => AMP. 3',5'-Cyclic AMP + H2O <=> AMP (R00191, EC 3.1.4.17, 3.1.4.53). Catalysed by cAMP-specific phosphodiesterase 4: PDE4C (105854983), PDE4B (105872832), PDE4D (105877318), PDE4A (105885589); cGMP-inhibited 3',5'-cyclic phosphodiesterase B: PDE3B (105879994); dual 3',5'-cyclic-AMP and -GMP phosphodiesterase 11: PDE11A (105883021); calcium/calmodulin-dependent 3',5'-cyclic nucleotide phosphodiesterase: 105858269, PDE1B (105871274), PDE1C (105879047), PDE1A (105883000); cGMP-dependent 3',5'-cyclic phosphodiesterase: PDE2A (105860371); high affinity cAMP-specific 3',5'-cyclic phosphodiesterase 7: PDE7A (105855920), PDE7B (105857235); high affinity cAMP-specific and IBMX-insensitive 3',5'-cyclic phosphodiesterase 8: PDE8B (105856524), PDE8A (105870579); cAMP and cAMP-inhibited cGMP 3',5'-cyclic phosphodiesterase 10: PDE10A (105877849); cGMP-inhibited 3',5'-cyclic phosphodiesterase A: PDE3A (105882816).
* GMP => IMP. IMP + Ammonia + NADP+ <=> GMP + NADPH + H+ (R01134, EC 1.7.1.7). Catalysed by GMP reductase: GMPR (105865213), GMPR2 (105866595).
* Guanine => GMP. GMP + Diphosphate <=> Guanine + 5-Phospho-alpha-D-ribose 1-diphosphate (R01229, EC 2.4.2.8). Catalysed by hypoxanthine phosphoribosyltransferase: HPRT1.
* GDP => GMP. GDP + H2O <=> GMP + Orthophosphate (R00328, EC 3.6.1.5, 3.6.1.6). Catalysed by apyrase: ENTPD1, ENTPD3, ENTPD8; ectonucleoside triphosphate diphosphohydrolase 5/6: ENTPD5 (105858515), ENTPD6 (105860649); soluble calcium-activated nucleotidase 1: CANT1 (105866699); ectonucleoside triphosphate diphosphohydrolase 4: ENTPD4 (105857169).
* dGTP => dGMP. dGTP + H2O <=> dGMP + Diphosphate (R01855, EC 3.6.1.-). Catalysed by XTP/dITP diphosphohydrolase: ITPA (105865878).
* dGMP <=> Deoxyguanosine. dGMP + H2O <=> Deoxyguanosine + Orthophosphate (R01968, EC 3.1.3.5, 3.1.3.89). Catalysed by 5'-nucleotidase: NT5DC4, NT5M, NT5C1B, NT5C2, NT5C, NT5C1A, 105882007; 5'-deoxynucleotidase: HDDC2; 5'-nucleotidase: NT5E.
* Deoxyguanosine <=> dGMP. ATP + Deoxyguanosine <=> ADP + dGMP (R01967, EC 2.7.1.113). Catalysed by deoxycitidine/deoxyadenosine/deoxyguanosine kinase: DCK; deoxyguanosine kinase: DGUOK (105884601).
* dGMP <=> dGDP. ATP + dGMP <=> ADP + dGDP (R02090, EC 2.7.4.8). Catalysed by guanylate kinase: GUK1.
* N6-Succino-2-amino-2'-deoxyadenylate => dZMP. N6-Succino-2-amino-2'-deoxyadenylate <=> dZMP + Fumarate (R12851, EC 4.3.2.2). Catalysed by adenylosuccinate lyase: ADSL.
* dZMP => dZDP. dZMP + ATP <=> dZDP + ADP (R12852, EC 2.7.4.8). Catalysed by guanylate kinase: GUK1.
* dZDP => dZTP. dZDP + ATP <=> dZTP + ADP (R12853, EC 2.7.4.6). Catalysed by nucleoside-diphosphate kinase: NME4, NME3, NME6, 105879535, NME7, 105885136.
* Deoxyguanosine <=> Guanine. Deoxyguanosine + Orthophosphate <=> Guanine + 2-Deoxy-D-ribose 1-phosphate (R01969, EC 2.4.2.1). Catalysed by purine-nucleoside phosphorylase: PNP.
* GTP => GDP. GTP + H2O <=> GDP + Orthophosphate (R00335, EC 3.6.1.5). Catalysed by apyrase: ENTPD1, ENTPD3, ENTPD8.
* GTP => GMP. GTP + H2O <=> GMP + Diphosphate (R00426, EC 3.6.1.9). Catalysed by ectonucleotide pyrophosphatase/phosphodiesterase family member 1/3: ENPP3, ENPP1.
* Guanosine 3'-diphosphate 5'-triphosphate <=> Guanosine 3',5'-bis(diphosphate). Guanosine 3'-diphosphate 5'-triphosphate + H2O <=> Guanosine 3',5'-bis(diphosphate) + Orthophosphate (R03409, EC 3.6.1.11). Catalysed by exopolyphosphatase: PRUNE1 (105872997).
* Guanosine 3',5'-bis(diphosphate) <=> GDP. Guanosine 3',5'-bis(diphosphate) + H2O <=> GDP + Diphosphate (R00336, EC 3.1.7.2). Catalysed by guanosine-3',5'-bis(diphosphate) 3'-pyrophosphohydrolase: HDDC3 (105870603).
* GTP => 3',5'-Cyclic GMP. GTP <=> 3',5'-Cyclic GMP + Diphosphate (R00434, EC 4.6.1.1, 4.6.1.2). Catalysed by adenylate cyclase 1: ADCY1; adenylate cyclase 2: ADCY2; adenylate cyclase 3: ADCY3; adenylate cyclase 4: ADCY4; adenylate cyclase 5: ADCY5; adenylate cyclase 6: ADCY6; adenylate cyclase 7: ADCY7; adenylate cyclase 8: ADCY8; adenylate cyclase 9: ADCY9; adenylate cyclase 10: 105869145, ADCY10; guanylate cyclase soluble subunit alpha: GUCY1A2 (105866563), GUCY1A1 (105881771); guanylate cyclase soluble subunit beta: 105881124, GUCY1B1 (105881770); heat-stable enterotoxin receptor: GUCY2C (105865281); guanylate cyclase 2D/E: 105860273, GUCY2D (105877334); guanylate cyclase 2F: GUCY2F (105863854); atrial natriuretic peptide receptor 1: NPR1 (105885913); atrial natriuretic peptide receptor 2: NPR2 (105874299); guanylate cyclase 2G: 105875022.
* 3',5'-Cyclic GMP => GMP. 3',5'-Cyclic GMP + H2O <=> GMP (R01234, EC 3.1.4.17, 3.1.4.35). Catalysed by rod cGMP-specific 3',5'-cyclic phosphodiesterase subunit alpha: PDE6A (105858434); cGMP-inhibited 3',5'-cyclic phosphodiesterase B: PDE3B; dual 3',5'-cyclic-AMP and -GMP phosphodiesterase 11: PDE11A; calcium/calmodulin-dependent 3',5'-cyclic nucleotide phosphodiesterase: 105858269, PDE1B, PDE1C, PDE1A; rod cGMP-specific 3',5'-cyclic phosphodiesterase subunit beta: PDE6B (105881668); cone cGMP-specific 3',5'-cyclic phosphodiesterase subunit alpha': PDE6C (105872255); retinal rod rhodopsin-sensitive cGMP 3',5'-cyclic phosphodiesterase subunit delta: PDE6D (105854774); retinal rod rhodopsin-sensitive cGMP 3',5'-cyclic phosphodiesterase subunit gamma: PDE6G (105884965); retinal cone rhodopsin-sensitive cGMP 3',5'-cyclic phosphodiesterase subunit gamma: PDE6H (105865294); high affinity cGMP-specific 3',5'-cyclic phosphodiesterase 9: PDE9A (105879122); cGMP-specific 3',5'-cyclic phosphodiesterase: PDE5A (105865461); cGMP-dependent 3',5'-cyclic phosphodiesterase: PDE2A; cAMP and cAMP-inhibited cGMP 3',5'-cyclic phosphodiesterase 10: PDE10A; cGMP-inhibited 3',5'-cyclic phosphodiesterase A: PDE3A.
* GTP => P1,P4-Bis(5'-guanosyl) tetraphosphate. P1,P4-Bis(5'-guanosyl) tetraphosphate + H2O <=> GTP + GMP (R01232, EC 3.6.1.17). Catalysed by bis(5'-nucleosidyl)-tetraphosphatase: NUDT2.
* P1,P3-Bis(5'-adenosyl) triphosphate => ADP. P1,P3-Bis(5'-adenosyl) triphosphate + H2O <=> ADP + AMP (R00187, EC 3.6.1.29). Catalysed by bis(5'-adenosyl)-triphosphatase: FHIT (105880978); ectonucleotide pyrophosphatase/phosphodiesterase family member 4: ENPP4 (105866840).
* ITP => IDP. ITP + H2O <=> IDP + Orthophosphate (R00719, EC 3.6.1.5). Catalysed by apyrase: ENTPD1, ENTPD3, ENTPD8.
* IDP <=> ITP. ATP + IDP <=> ADP + ITP (R00722, EC 2.7.4.6). Catalysed by nucleoside-diphosphate kinase: NME4, NME3, NME6, 105879535, NME7, 105885136; adenylate/nucleoside-diphosphate kinase: AK9.
* ITP => IMP. ITP + H2O <=> IMP + Diphosphate (R00720, EC 3.6.1.66). Catalysed by XTP/dITP diphosphohydrolase: ITPA.
* IDP => IMP. IDP + H2O <=> IMP + Orthophosphate (R00961, EC 3.6.1.5, 3.6.1.6, 3.6.1.64). Catalysed by apyrase: ENTPD1, ENTPD3, ENTPD8; ectonucleoside triphosphate diphosphohydrolase 5/6: ENTPD5, ENTPD6; soluble calcium-activated nucleotidase 1: CANT1; ectonucleoside triphosphate diphosphohydrolase 4: ENTPD4; U8 snoRNA-decapping enzyme: NUDT16 (105872684), 105872691.
* ADP-ribose => D-Ribose 5-phosphate. ADP-ribose + H2O <=> AMP + D-Ribose 5-phosphate (R01054, EC 3.6.1.13, 3.6.1.53). Catalysed by manganese-dependent ADP-ribose/CDP-alcohol diphosphatase: ADPRM (105878313); ADP-ribose diphosphatase / 8-oxo-dGDP phosphatase / ADP-D-ribose pyrophosphorylase: NUDT5 (105871990); ADP-ribose diphosphatase: NUDT9 (105876366).
* alpha-D-Ribose 1-phosphate <=> D-Ribose 5-phosphate (R01057, EC 5.4.2.2, 5.4.2.7). Catalysed by phosphoglucomutase: PGM1 (105872811); phosphoglucomutase / phosphopentomutase: PGM2 (105874851).
* P1,P4-Bis(5'-xanthosyl) tetraphosphate => XTP. P1,P4-Bis(5'-xanthosyl) tetraphosphate + H2O <=> XTP + Xanthosine 5'-phosphate (R02805, EC 3.6.1.17). Catalysed by bis(5'-nucleosidyl)-tetraphosphatase: NUDT2.
* XTP => Xanthosine 5'-phosphate. XTP + H2O <=> Xanthosine 5'-phosphate + Diphosphate (R02720, EC 3.6.1.66). Catalysed by XTP/dITP diphosphohydrolase: ITPA.
* dIDP <=> dITP. ATP + dIDP <=> ADP + dITP (R03530, EC 2.7.4.6). Catalysed by nucleoside-diphosphate kinase: NME4, NME3, NME6, 105879535, NME7, 105885136; adenylate/nucleoside-diphosphate kinase: AK9.
* dITP => 2'-Deoxyinosine 5'-phosphate. dITP + H2O <=> 2'-Deoxyinosine 5'-phosphate + Diphosphate (R03531, EC 3.6.1.66). Catalysed by XTP/dITP diphosphohydrolase: ITPA.
* dIDP => 2'-Deoxyinosine 5'-phosphate. dIDP + H2O <=> 2'-Deoxyinosine 5'-phosphate + Orthophosphate (R10235, EC 3.6.1.64). Catalysed by U8 snoRNA-decapping enzyme: NUDT16, 105872691.
* Sulfate => Adenylyl sulfate. ATP + Sulfate <=> Diphosphate + Adenylyl sulfate (R00529, EC 2.7.7.4). Catalysed by 3'-phosphoadenosine 5'-phosphosulfate synthase: PAPSS2 (105870309), PAPSS1 (105872334).
* Adenylyl sulfate => 3'-Phosphoadenylyl sulfate. ATP + Adenylyl sulfate <=> ADP + 3'-Phosphoadenylyl sulfate (R00509, EC 2.7.1.25). Catalysed by 3'-phosphoadenosine 5'-phosphosulfate synthase: PAPSS2, PAPSS1.

Compounds on the reference map, across all species:
ATP; ADP; CO2; Ammonia; AMP; GDP; Glycine; DNA; GTP; RNA; Glyoxylate; 3'-Phosphoadenylyl sulfate; Adenosine 3',5'-bisphosphate; Sulfate; L-Glutamine; ITP; Urea; IDP; D-Ribose 5-phosphate; 5-Phospho-alpha-D-ribose 1-diphosphate; IMP; dATP; GMP; Adenine; Carbamoyl phosphate; dADP; Oxalate; Adenosine; Adenylyl sulfate; Guanine; Hypoxanthine; dGTP; HCO3-; Inosine; ADP-ribose; Deoxyguanosine; dAMP; dGDP; dGMP; Urate; Xanthine; Guanosine; Allantoate; Deoxyadenosine; 3',5'-Cyclic AMP; (S)-Ureidoglycolate; alpha-D-Ribose 1-phosphate; Xanthosine 5'-phosphate; XTP; Oxalureate; 3',5'-Cyclic GMP; Guanosine 3',5'-bis(diphosphate); P1,P4-Bis(5'-adenosyl)tetraphosphate; P1,P4-Bis(5'-guanosyl) tetraphosphate; dIDP; dITP; 3'-AMP; Oxamate; Xanthosine; (S)-Ureidoglycine; (R)(-)-Allantoin; (S)-Allantoin; 2',3'-Cyclic AMP; N-Formiminoglycine; 5-Phosphoribosylamine; Aminoimidazole ribotide; Adenosine tetraphosphate; Inosine 5'-tetraphosphate; N6-(1,2-Dicarboxyethyl)-AMP; 5'-Phosphoribosylglycinamide; 5-Amino-4-imidazolecarboxyamide; 5'-Phosphoribosyl-N-formylglycinamide; P1,P4-Bis(5'-xanthosyl) tetraphosphate; Guanosine 3'-diphosphate 5'-triphosphate; 2-(Formamido)-N1-(5'-phosphoribosyl)acetamidine; 1-(5'-Phosphoribosyl)-5-amino-4-imidazolecarboxamide; 1-(5'-Phosphoribosyl)-5-formamido-4-imidazolecarboxamide; 1-(5-Phospho-D-ribosyl)-5-amino-4-imidazolecarboxylate; 1-(5'-Phosphoribosyl)-5-amino-4-(N-succinocarboxamide)-imidazole; 5-Aminoimidazole; Deoxyinosine; Urate-3-ribonucleoside; 5-Ureido-4-imidazole carboxylate; 5-Amino-4-imidazole carboxylate; Acetyl adenylate; Guanosine 3'-phosphate; 2',3'-Cyclic GMP; Imidazolone; 2'-Deoxyinosine 5'-phosphate; P1,P3-Bis(5'-adenosyl) triphosphate; 5'-Benzoylphosphoadenosine; 5'-Butyrylphosphoinosine; 5-Hydroxyisourate; 5-Hydroxy-2-oxo-4-ureido-2,5-dihydro-1H-imidazole-5-carboxylate; 5-Carboxyamino-1-(5-phospho-D-ribosyl)imidazole; N6-Succino-2-amino-2'-deoxyadenylate; dZMP; dZDP; dZTP; 8-Hydroxyadenine; 2,8-Dihydroxyadenine

Name of this pathway: Purine metabolism - Microcebus murinus (gray mouse lemur)
KEGG pathway mmur00230
Class: Metabolism > Nucleotide metabolism

Modules complete in this genome:
* De novo purine biosynthesis, PRPP + glutamine => IMP (M00048)
* Adenine ribonucleotide biosynthesis, IMP => ADP,ATP (M00049)
* Guanine ribonucleotide biosynthesis, IMP => GDP,GTP (M00050)
* Deoxyribonucleotide biosynthesis, ADP/GDP/CDP/UDP => dATP/dGTP/dCTP/dUTP (M00053)
* PRPP biosynthesis, ribose-5P => PRPP (M00005)
* Guanine ribonucleotide degradation, GMP => Urate (M00959)
* Adenine ribonucleotide degradation, AMP => Urate (M00958)

Related pathways:
* Pentose phosphate pathway; Arginine biosynthesis; Alanine, aspartate and glutamate metabolism; Glycine, serine and threonine metabolism; Histidine metabolism; Glyoxylate and dicarboxylate metabolism; Thiamine metabolism; Riboflavin metabolism; Folate biosynthesis
